Organism: Leptospira gomenensis. Proteins placed by automatic annotation (unreviewed entries).

Member: acyl phosphate:glycerol-3-phosphate acyltransferase (EC 2.3.1.275). Genes: plsY (EHQ17_17305, A0A5F1Y7R2)
  an acyl phosphate + sn-glycerol 3-phosphate = a 1-acyl-sn-glycero-3-phosphate + phosphate [RHEA:34075]
Member: phosphate acyltransferase (EC 2.3.1.274). Genes: plsX (EHQ17_13200, A0A5F1YT15)
  a fatty acyl-[ACP] + phosphate = an acyl phosphate + holo-[ACP] [RHEA:42292]

Pathway: phospholipid metabolism (lipid metabolism) in Leptospira gomenensis.
